One subsystem of Gut microbiome atlas model msp_1493, a genome-scale metabolic model of unclassified Bacteroides (metagenomic species pangenome msp_1493): 3 reactions.
The model file names no subsystems; reactions are grouped by the subsystem or pathway that their identifiers have in BiGG, VMH, KEGG or MetaCyc, so a group may be only a fragment of its pathway.

1. rxn07804, EC 1.-.-.-
   2 NADPH + 2 H+ + Trinitrotoluene => H2O + 2 NADP + 4-Hydroxylamino-2,6-dinitrotoluene  (cytosol)

2. rxn07807, EC 1.-.-.-
   2 NADH + 2 H+ + Trinitrotoluene => H2O + 2 NAD + 4-Hydroxylamino-2,6-dinitrotoluene  (cytosol)

3. rxn07832, EC 1.-.-.-
   2 NADH + 2 H+ + Trinitrotoluene <=> H2O + 2 NAD + 2-Hydroxylamino-4,6-dinitrotoluene  (cytosol)

Subsystem: Nitrotoluene degradation